Riboflavin metabolism in Lelliottia amnigena
Subsystem of Lelliottia_amnigena_S4_bc4_testmultiplegenomes (TheMEMOLab/SalmonMicrobialGenomeAtlas_SMGA), a genome-scale metabolic model of Lelliottia amnigena. It holds 10 reactions and 8 genes.
The model file names no subsystems; reactions are grouped by the subsystem or pathway that their identifiers have in BiGG, VMH, KEGG or MetaCyc, so a group may be only a fragment of its pathway.

reaction | equation | compartment | EC | gene rule | PMID
R_rxn00300: GTP 7 8 8 9 dihydrolase diphosphate forming | 3 H2O + GTP → 3 H+ + Diphosphate + Formate + 2 5 Diamino 6 hydroxy 4 5 phosphoribosylamino pyrimidine | cytosol | 3.5.4.25 | Lelliottia_amnigena_S4_bc4__testmultiplegenomes.RAST.CDS.208 | -
R_rxn02475: 2 5 Diamino 6 hydroxy 4 5 phosphoribosylamino pyrimidine 2 aminohydrolase | H2O + H+ + 2 5 Diamino 6 hydroxy 4 5 phosphoribosylamino pyrimidine → Ammonium + 5-Amino-6-(5'-phosphoribosylamino)uracil | cytosol | 3.5.4.26 | Lelliottia_amnigena_S4_bc4__testmultiplegenomes.RAST.CDS.3308 | -
R_rxn02474: 5 amino 6 5 phosphoribitylaminouracil NADP plus 1 oxidoreductase | NADP+ + 5-Amino-6-(5'-phosphoribitylamino)uracil ⇌ H+ + NADPH + 5-Amino-6-(5'-phosphoribosylamino)uracil | cytosol | 1.1.1.193 | Lelliottia_amnigena_S4_bc4__testmultiplegenomes.RAST.CDS.3308 | -
R_rxn05040: D ribulose 5 phosphate formate lyase L 3 4 dihydroxybutan 2 one 4 phosphate forming | D-Ribulose 5-phosphate → H+ + Formate + 3,4-dihydroxy-2-butanone 4-phosphate | cytosol | 4.1.99.12 | Lelliottia_amnigena_S4_bc4__testmultiplegenomes.RAST.CDS.1653 | -
R_rxn03080: 5 amino 6 D ribitylaminouracil butanedionetransferase | 4-(1-D-Ribitylamino)-5-aminouracil + 3,4-dihydroxy-2-butanone 4-phosphate → 2 H2O + H+ + Phosphate + 6,7-Dimethyl-8-(1-D-ribityl)lumazine | cytosol | 2.5.1.78 | Lelliottia_amnigena_S4_bc4__testmultiplegenomes.RAST.CDS.3309 | -
R_rxn00048: 6 7 Dimethyl 8 1 D ribityllumazine 6 7 dimethyl 8 1 D ribityllumazine 2 3 butanediyltransferase | H+ + 2 6,7-Dimethyl-8-(1-D-ribityl)lumazine → Riboflavin + 4-(1-D-Ribitylamino)-5-aminouracil | cytosol | 2.5.1.9 | Lelliottia_amnigena_S4_bc4__testmultiplegenomes.RAST.CDS.4233 | -
R_rxn00392: ATP riboflavin 5 phosphotransferase | ATP + Riboflavin ⇌ H+ + ADP + FMN | cytosol | 2.7.1.26 | Lelliottia_amnigena_S4_bc4__testmultiplegenomes.RAST.CDS.3043 | -
R_rxn00122: ATP FMN adenylyltransferase | ATP + FMN → Diphosphate + FAD | cytosol | 2.7.7.2 | Lelliottia_amnigena_S4_bc4__testmultiplegenomes.RAST.CDS.3043 | -
R_rxn10506: 2 5 diamino 6 ribitylamino 43H pyrimidinone 5 phosphate deaminase | H2O + H+ + 2,5-diamino-6-ribitylamino-4(3H)-pyrimidinone 5'-phosphate → Ammonium + 5-Amino-6-(5'-phosphoribitylamino)uracil | cytosol | 3.5.4.- | Lelliottia_amnigena_S4_bc4__testmultiplegenomes.RAST.CDS.3308 | -
R_rxn05039: R07280 | H2O + 5-Amino-6-(5'-phosphoribitylamino)uracil → Phosphate + 4-(1-D-Ribitylamino)-5-aminouracil | cytosol | 3.1.3.-, 3.1.3.104 | Lelliottia_amnigena_S4_bc4__testmultiplegenomes.RAST.CDS.2191 or Lelliottia_amnigena_S4_bc4__testmultiplegenomes.RAST.CDS.3754 | -

Genes: Lelliottia_amnigena_S4_bc4__testmultiplegenomes.RAST.CDS.4233, Lelliottia_amnigena_S4_bc4__testmultiplegenomes.RAST.CDS.3043, Lelliottia_amnigena_S4_bc4__testmultiplegenomes.RAST.CDS.208, Lelliottia_amnigena_S4_bc4__testmultiplegenomes.RAST.CDS.3308, Lelliottia_amnigena_S4_bc4__testmultiplegenomes.RAST.CDS.3309, Lelliottia_amnigena_S4_bc4__testmultiplegenomes.RAST.CDS.2191, Lelliottia_amnigena_S4_bc4__testmultiplegenomes.RAST.CDS.3754, Lelliottia_amnigena_S4_bc4__testmultiplegenomes.RAST.CDS.1653